A KEGG organism pathway
Organism: Nocardiopsis sp. LDBS0036 (Prokaryotes > Bacteria > Actinomycetota > Nocardiopsis)
Derived from the reference map by orthology, which does not show that the pathway is active here.
Only part of this genome's gene assignments is listed here.

Reaction sequence 1
Step 1: Chorismate => Anthranilate. Chorismate + Ammonia <=> Anthranilate + Pyruvate + H2O (R00985, EC 4.1.3.27). Catalysed by anthranilate synthase: UIS43_00910. Alternatively: Chorismate + L-Glutamine <=> Anthranilate + Pyruvate + L-Glutamate (R00986, EC 4.1.3.27). Catalysed by anthranilate synthase: UIS43_00910.
Step 2: Anthranilate <=> N-(5-Phospho-D-ribosyl)anthranilate. N-(5-Phospho-D-ribosyl)anthranilate + Diphosphate <=> Anthranilate + 5-Phospho-alpha-D-ribose 1-diphosphate (R01073, EC 2.4.2.18). Catalysed by anthranilate phosphoribosyltransferase: trpD (UIS43_09330).
Step 3: N-(5-Phospho-D-ribosyl)anthranilate <=> 1-(2-Carboxyphenylamino)-1-deoxy-D-ribulose 5-phosphate (R03509, EC 5.3.1.24). Catalysed by phosphoribosyl isomerase A: priA (UIS43_09585).
Step 4: 1-(2-Carboxyphenylamino)-1-deoxy-D-ribulose 5-phosphate <=> Indoleglycerol phosphate. 1-(2-Carboxyphenylamino)-1-deoxy-D-ribulose 5-phosphate <=> Indoleglycerol phosphate + CO2 + H2O (R03508, EC 4.1.1.48). Catalysed by indole-3-glycerol phosphate synthase: trpC (UIS43_09525).
Step 5: Indoleglycerol phosphate <=> L-Tryptophan. L-Serine + Indoleglycerol phosphate <=> L-Tryptophan + D-Glyceraldehyde 3-phosphate + H2O (R02722, EC 4.2.1.20). Catalysed by tryptophan synthase alpha chain: trpA (UIS43_09515); tryptophan synthase beta chain: trpB (UIS43_09520).

Reaction sequence 2 (genes listed for only part of it)
Step 1: Phosphoenolpyruvate + D-Erythrose 4-phosphate => 2-Dehydro-3-deoxy-D-arabino-heptonate 7-phosphate. Phosphoenolpyruvate + D-Erythrose 4-phosphate + H2O <=> 2-Dehydro-3-deoxy-D-arabino-heptonate 7-phosphate + Orthophosphate (R01826, EC 2.5.1.54). Catalysed by 3-deoxy-7-phosphoheptulonate synthase: UIS43_02450, UIS43_20745, UIS43_23730, UIS43_27670; 3-deoxy-7-phosphoheptulonate synthase: aroF (UIS43_09240).
Step 2: 2-Dehydro-3-deoxy-D-arabino-heptonate 7-phosphate => 3-Dehydroquinate. 2-Dehydro-3-deoxy-D-arabino-heptonate 7-phosphate <=> 3-Dehydroquinate + Orthophosphate (R03083, EC 4.2.3.4). Catalysed by 3-dehydroquinate synthase: aroB (UIS43_26140).
Step 3: 3-Dehydroquinate <=> 3-Dehydroshikimate. 3-Dehydroquinate <=> 3-Dehydroshikimate + H2O (R03084, EC 4.2.1.10). Catalysed by 3-dehydroquinate dehydratase II: aroQ (UIS43_01620).
Step 4: 3-Dehydroshikimate <=> Shikimate. Reaction R02413.
Step 5: Shikimate => Shikimate 3-phosphate. ATP + Shikimate <=> ADP + Shikimate 3-phosphate (R02412, EC 2.7.1.71). Catalysed by shikimate kinase: UIS43_26135.
Step 6: Shikimate 3-phosphate <=> 5-O-(1-Carboxyvinyl)-3-phosphoshikimate. Phosphoenolpyruvate + Shikimate 3-phosphate <=> Orthophosphate + 5-O-(1-Carboxyvinyl)-3-phosphoshikimate (R03460, EC 2.5.1.19). Catalysed by 3-phosphoshikimate 1-carboxyvinyltransferase: aroA (UIS43_12580).
Step 7: 5-O-(1-Carboxyvinyl)-3-phosphoshikimate => Chorismate. 5-O-(1-Carboxyvinyl)-3-phosphoshikimate <=> Chorismate + Orthophosphate (R01714, EC 4.2.3.5). Catalysed by chorismate synthase: aroC (UIS43_26130).

Reaction sequence 3
Step 1: Chorismate <=> Prephenate (R01715, EC 5.4.99.5). Catalysed by chorismate mutase: UIS43_01025, UIS43_26355; chorismate mutase: aroH (UIS43_26635), aroH (UIS43_27665), aroH (UIS43_27710).
Step 2: Prephenate => Phenylpyruvate. Prephenate <=> Phenylpyruvate + H2O + CO2 (R01373, EC 4.2.1.51). Catalysed by prephenate dehydratase: pheA (UIS43_18430).
Step 3: Phenylpyruvate <=> L-Phenylalanine. L-Phenylalanine + 2-Oxoglutarate <=> Phenylpyruvate + L-Glutamate (R00694, EC 2.6.1.1, 2.6.1.9). Catalysed by aspartate aminotransferase: UIS43_21150, UIS43_24740; histidinol-phosphate aminotransferase: UIS43_09605, cobC (UIS43_10835), hisC (UIS43_16790).

Reaction sequence 4
Step 1: Chorismate <=> Prephenate. Reaction R01715 (UIS43_01025, UIS43_26355, aroH), as in step 1 of reaction sequence 3.
Step 2: Prephenate <=> 3-(4-Hydroxyphenyl)pyruvate. Prephenate + NAD+ <=> 3-(4-Hydroxyphenyl)pyruvate + CO2 + NADH + H+ (R01728, EC 1.3.1.12). Catalysed by prephenate dehydrogenase: UIS43_26640, UIS43_27660.
Step 3: 3-(4-Hydroxyphenyl)pyruvate <=> L-Tyrosine. L-Tyrosine + 2-Oxoglutarate <=> 3-(4-Hydroxyphenyl)pyruvate + L-Glutamate (R00734, EC 2.6.1.1, 2.6.1.9). Catalysed by aspartate aminotransferase: UIS43_21150, UIS43_24740; histidinol-phosphate aminotransferase: UIS43_09605, cobC, hisC.

Further reactions
  L-Arogenate => L-Phenylalanine. L-Arogenate <=> L-Phenylalanine + H2O + CO2 (R00691, EC 4.2.1.51). Catalysed by prephenate dehydratase: pheA.
  Indoleglycerol phosphate <=> Indole. Indoleglycerol phosphate <=> Indole + D-Glyceraldehyde 3-phosphate (R02340, EC 4.2.1.20). Catalysed by tryptophan synthase alpha chain: trpA; tryptophan synthase beta chain: trpB.
  Indole => L-Tryptophan. L-Serine + Indole <=> L-Tryptophan + H2O (R00674, EC 4.2.1.20). Catalysed by tryptophan synthase alpha chain: trpA; tryptophan synthase beta chain: trpB.

The pathway described above: Phenylalanine, tyrosine and tryptophan biosynthesis - Nocardiopsis sp. LDBS0036
KEGG pathway nocb00400
Class: Metabolism > Amino acid metabolism

Modules complete in this genome
  Tryptophan biosynthesis, chorismate => tryptophan (M00023)
